AGORA2 Clostridium innocuum I46: Pyrimidine synthesis
Organism: Clostridium innocuum I46
23 reactions and 19 genes.

reaction | equation | compartment | EC | gene rule | PMID
Carbamoyl-Phosphate Synthase (Glutamine-Hydrolysing) | 2 ATP + L-glutamine + Water + Bicarbonate → 2 ADP + Carbamoyl phosphate + L-glutamate + 2 proton + hydrogenphosphate | cytosol | 6.3.5.5 | (Clostridium_innocuum_I46__.RAST.CDS.531 or Clostridium_innocuum_I46__.RAST.CDS.537) and (Clostridium_innocuum_I46__.RAST.CDS.532 or Clostridium_innocuum_I46__.RAST.CDS.538) | -
aspartate carbamoyltransferase | L-aspartate + Carbamoyl phosphate → N-Carbamoyl-L-aspartate + proton + hydrogenphosphate | cytosol | 2.1.3.2 | Clostridium_innocuum_I46__.RAST.CDS.529 | -
Dihydroorotase | (S)-dihydroorotate + Water ⇌ N-Carbamoyl-L-aspartate + proton | cytosol | 3.5.2.3 | Clostridium_innocuum_I46__.RAST.CDS.530 | -
CTP Synthase (Glutamine) | ATP + L-glutamine + Water + UTP → ADP + CTP + L-glutamate + 2 proton + hydrogenphosphate | cytosol | 6.3.4.2 | Clostridium_innocuum_I46__.RAST.CDS.1064 | -
dihydoorotic acid dehydrogenase (quinone8) | (S)-dihydroorotate + Ubiquinone-8 → Orotate + Ubiquinol-8 | cytosol | 1.3.5.2 | Clostridium_innocuum_I46__.RAST.CDS.534 and Clostridium_innocuum_I46__.RAST.CDS.533 | -
Orotidine-5-phosphate pyrophosphate phosphoribosyltransferase | Orotate + 5-Phospho-alpha-D-ribose 1-diphosphate → Orotidine 5-phosphate + Diphosphate | cytosol | 2.4.2.10 | Clostridium_innocuum_I46__.RAST.CDS.536 | -
Orotidine-5-Phosphate Decarboxylase | proton + Orotidine 5-phosphate → Carbon dioxide + UMP | cytosol | 4.1.1.23 | Clostridium_innocuum_I46__.RAST.CDS.535 | -
dihydroorotic acid (menaquinone-8) | (S)-dihydroorotate + Menaquinone 8 → Menaquinol 8 + Orotate | cytosol | 1.3.5.2 | Clostridium_innocuum_I46__.RAST.CDS.533 and Clostridium_innocuum_I46__.RAST.CDS.534 | -
Uridine Kinase (ATP:Uridine) | ATP + Uridine → ADP + proton + UMP | cytosol | 2.7.1.213, 2.7.1.48 | Clostridium_innocuum_I46__.RAST.CDS.643 or Clostridium_innocuum_I46__.RAST.CDS.1827 | -
cytidine kinase (dCTP:Cytidine) | Cytidine + dCTP → CMP + dCDP + proton | cytosol | 2.7.1.48 | Clostridium_innocuum_I46__.RAST.CDS.643 | -
cytidine kinase (dUTP:Cytidine) | Cytidine + dUTP → CMP + dUDP + proton | cytosol | 2.7.1.48 | Clostridium_innocuum_I46__.RAST.CDS.643 | -
cytidine kinase (dATP:Cytidine) | Cytidine + dATP → CMP + dADP + proton | cytosol | 2.7.1.48 | Clostridium_innocuum_I46__.RAST.CDS.643 | -
cytidine kinase (dGTP:Cytidine) | Cytidine + dGTP → CMP + dGDP + proton | cytosol | 2.7.1.48 | Clostridium_innocuum_I46__.RAST.CDS.643 | -
cytidine kinase (dTTP:Cytidine) | Cytidine + dTTP → CMP + dTDP + proton | cytosol | 2.7.1.48 | Clostridium_innocuum_I46__.RAST.CDS.643 | -
uridine kinase (GTP:Uridine) | GTP + Uridine → GDP + proton + UMP | cytosol | 2.7.1.48 | Clostridium_innocuum_I46__.RAST.CDS.643 or Clostridium_innocuum_I46__.RAST.CDS.1827 | -
uridine kinase (ITP:Uridine) | ITP(3-) + Uridine → proton + IDP(3-) + UMP | cytosol | 2.7.1.48 | Clostridium_innocuum_I46__.RAST.CDS.643 or Clostridium_innocuum_I46__.RAST.CDS.1827 | -
uridine kinase (UTP:Uridine) | Uridine + UTP → proton + UDP + UMP | cytosol | 2.7.1.48 | Clostridium_innocuum_I46__.RAST.CDS.643 | -
uridine kinase (dCTP:Uridine) | dCTP + Uridine → dCDP + proton + UMP | cytosol | 2.7.1.48 | Clostridium_innocuum_I46__.RAST.CDS.643 | -
uridine kinase (dUTP:Uridine) | dUTP + Uridine → dUDP + proton + UMP | cytosol | 2.7.1.48 | Clostridium_innocuum_I46__.RAST.CDS.643 | -
uridine kinase (dATP:Uridine) | dATP + Uridine → dADP + proton + UMP | cytosol | 2.7.1.48 | Clostridium_innocuum_I46__.RAST.CDS.643 | -
uridine kinase (dGTP:Uridine) | dGTP + Uridine → dGDP + proton + UMP | cytosol | 2.7.1.48 | Clostridium_innocuum_I46__.RAST.CDS.643 | -
uridine kinase (dTTP:Uridine) | dTTP + Uridine → dTDP + proton + UMP | cytosol | 2.7.1.48 | Clostridium_innocuum_I46__.RAST.CDS.643 | -
yUMP synthetase | alpha-D-Ribose 5-phosphate + uracil ⇌ Water + Pseudouridine 5-phosphate | cytosol | 4.2.1.70 | (Clostridium_innocuum_I46__.RAST.CDS.1089 and Clostridium_innocuum_I46__.RAST.CDS.2612) or (Clostridium_innocuum_I46__.RAST.CDS.1143 and unknown gene and Clostridium_innocuum_I46__.RAST.CDS.1359 and Clostridium_innocuum_I46__.RAST.CDS.747 and Clostridium_innocuum_I46__.RAST.CDS.167 and unknown gene) | -

Genes: Clostridium_innocuum_I46__.RAST.CDS.529, Clostridium_innocuum_I46__.RAST.CDS.531, Clostridium_innocuum_I46__.RAST.CDS.537, Clostridium_innocuum_I46__.RAST.CDS.532, Clostridium_innocuum_I46__.RAST.CDS.538, Clostridium_innocuum_I46__.RAST.CDS.1064, Clostridium_innocuum_I46__.RAST.CDS.534, Clostridium_innocuum_I46__.RAST.CDS.533, Clostridium_innocuum_I46__.RAST.CDS.530, Clostridium_innocuum_I46__.RAST.CDS.535, Clostridium_innocuum_I46__.RAST.CDS.536, Clostridium_innocuum_I46__.RAST.CDS.643, Clostridium_innocuum_I46__.RAST.CDS.1827, Clostridium_innocuum_I46__.RAST.CDS.1089, Clostridium_innocuum_I46__.RAST.CDS.2612, Clostridium_innocuum_I46__.RAST.CDS.1143, Clostridium_innocuum_I46__.RAST.CDS.1359, Clostridium_innocuum_I46__.RAST.CDS.747, Clostridium_innocuum_I46__.RAST.CDS.167